Pathway: Efferocytosis - Notechis scutatus (mainland tiger snake)
KEGG pathway nss04148
Organism: Notechis scutatus (mainland tiger snake) (Eukaryotes > Animals > Reptiles > Squamata)
Projected from a reference pathway through KEGG orthologs, so not all of it need apply to this organism.
Class: Cellular Processes > Transport and catabolism

## Interactions and regulation (reference wiring, genes placed by orthology)
- Key: -> activation, -| inhibition, => induced expression, =| repressed expression, --- binding, -+- dissociation, ..> indirect effect, -/- lost interaction, ... state change.
- CASP3 -> XKR9 group (XKR9, XKR4, XKR6, XKR7)
- CASP3 -| ATP8A2 group (ATP8A2, ATP8A1, ATP11A, ATP11B, ATP11C)
- XKR9 group --- BSG
- XKR9 group ... Phosphatidylserine
- Phosphatidylserine --- MFGE8; GAS6; PROS1; HAVCR2; STAB1/STAB2
- MFGE8 --- ITGAV
- ITGAV --- ITGB3/ITGB5
- ITGB3/ITGB5 --- PTK2
- PTK2 phosphorylates BCAR1
- BCAR1 --- CRKL/CRK/113421719 [CRK]
- GAS6 --- MERTK; AXL/113428209 [AXL]/113428211 [AXL]; TYRO3
- MERTK -> MAPK1/113421765 [ERK] (indirect effect)
- MAPK1/113421765 [ERK] => PTGS2; ATP2A3/ATP2A1/ATP2A2 (indirect effect)
- PTGS2 -> Prostaglandin E2 (indirect effect)
- Prostaglandin E2 -> PTGER2/PTGER4
- PTGER2/PTGER4 -> CREB1 (indirect effect)
- CREB1 => TGFB1
- ATP2A3/ATP2A1/ATP2A2 -| CAMK2D group (CAMK2D, CAMK2B, CAMK2G, CAMK2A) (indirect effect)
- CAMK2D group phosphorylates MAPK12 group (MAPK12, MAPK11, MAPK13, MAPK14, 113418976 [P38], 113418977 [P38])
- MAPK12 group phosphorylates MAPKAPK2
- MAPKAPK2 ... ALOX5 (phosphorylation)
- AXL/113428209 [AXL]/113428211 [AXL] --- ELMO1
- TYRO3 --- ELMO1
- PROS1 --- MERTK; TYRO3
- HAVCR2 -> RAC1/113432389 [RAC1]
- RAC1/113432389 [RAC1] -> ABCA1
- STAB1/STAB2 --- GULP1
- GULP1 -> RAC1/113432389 [RAC1]
- ATP8A2 group --- CDC50A/CDC50B
- ATP8A2 group ... Phosphatidylserine
- ATP --- P2RY6/P2RY12
- UTP --- P2RY6/P2RY12
- Sphingosine 1-phosphate --- S1PR1
- S1PR1 -> NFATC2 group (NFATC2, NFATC1, NFATC3, NFATC4)
- NFATC2 group => HIF1A/ARNT
- THBS1 --- 113418343 [CD36]/113418394 [CD36]/113427395 [CD36]
- 113418343 [CD36]/113418394 [CD36]/113427395 [CD36] -> MAP2K1/MAP2K2 (indirect effect)
- MAP2K1/MAP2K2 phosphorylates MAPK1/113421765 [ERK]
- ANO6 group (ANO6, ANO3, ANO4, ANO5, ANO7, ANO9, 113423165 [ANO7]) ... Phosphatidylserine
- CALR3/CALR/113411014 [CALR] --- LRP1; C1QB/C1QC
- C1QB/C1QC --- LRP1; SCARF1
- LRP1 --- GULP1
- SCARF1 --- GULP1
- PECAM1 --- PECAM1
- PECAM1 -> PTPN6
- EPOR -> JAK2
- JAK2 phosphorylates MAPK1/113421765 [ERK]
- MAPK1/113421765 [ERK] -> CEBPB
- CEBPB => PPARG
- PPARG => MERTK; GAS6; MFGE8; 113418343 [CD36]/113418394 [CD36]/113427395 [CD36]
- CX3CR1 => MERTK (indirect effect)
- ADAM17 group (ADAM17, ADAM10, ADAM9, 113413149 [ADAM9]) -| MERTK
- MEGF11/MEGF10 --- C1QB/C1QC; GULP1
- RAB5A/RAB5B/RAB5C --- TGFBRAP1 group (TGFBRAP1, VPS8, VPS11, VPS18, VPS33A)
- S-Adenosyl-L-methionine -> DNMT3A
- DNMT3A -| DUSP8 group (DUSP8, DUSP4, DUSP5, DUSP7, 113431947 [DUSP2S]) (indirect effect)
- DUSP8 group -| MAPK1/113421765 [ERK]
- NAD+ -> SIRT1
- SIRT1 -> PBX1
- PBX1 => IL10
- SLC66A1L/SLC66A1 ... L-Arginine
- VPS11 group (VPS11, VPS18, VPS33A, VPS39, VPS41) --- RAB7A/RAB7B/113417701 [RAB7A]
- 113424876 [LIPA]/113425158 [LIPA]/113430077 [LIPA] -> NR1H3/NR1H2; PPARG
- NR1H3/NR1H2 => ABCA1; TGFB1
- PLA2G15 -> PPARG

## Genes
- UQCRFS1 (113417490): cytochrome b-c1 complex subunit Rieske, mitochondrial [K00411; EC 7.1.1.8]
- ALOX5 (113426131): arachidonate 5-lipoxygenase isoform X1 [K00461; EC 1.13.11.34]
- 113424876: lipase member K-like isoform X1 [K01052; EC 3.1.1.13]
- 113425158: lysosomal acid lipase/cholesteryl ester hydrolase-like [K01052; EC 3.1.1.13]
- 113430077: putative lysosomal acid lipase/cholesteryl ester hydrolase [K01052; EC 3.1.1.13]
- 113414673: caspase-1-like [K01370; EC 3.4.22.36]
- ARG2 (113414315): arginase-2, mitochondrial [K01476; EC 3.5.3.1]
- ODC1 (113416447): ornithine decarboxylase [K01581; EC 4.1.1.17]
- CASP3 (113411860): caspase-3 [K02187; EC 3.4.22.56]
- PANX1 (113420111): pannexin-1 [K03443]
- PROS1 (113409801): protein S [K03908]
- C1QB (113430766): complement C1q subcomponent subunit B [K03987]
- C1QC (113432592): complement C1q subcomponent subunit C [K03988]
- CX3CR1 (113426979): CX3C chemokine receptor 1 [K04192]
- PTGER2 (113414105): prostaglandin E receptor 2 [K04259]
- PTGER4 (113411396): prostaglandin E receptor 4 [K04261]
- P2RY6 (113428942): P2Y purinoceptor 6 [K04272]
- S1PR1 (113414759): sphingosine 1-phosphate receptor 1 [K04288]
- P2RY12 (113410515): P2Y purinoceptor 12 [K04298]
- MAP2K1 (113415615): dual specificity mitogen-activated protein kinase kinase 1 [K04368; EC 2.7.12.2]
- MAP2K2 (113425513): dual specificity mitogen-activated protein kinase kinase 2 [K04369; EC 2.7.12.2]
- 113421765: mitogen-activated protein kinase 1-like [K04371; EC 2.7.11.24]
- MAPK1 (113424609): mitogen-activated protein kinase 1 [K04371; EC 2.7.11.24]
- RAC1 (113425273): ras-related C3 botulinum toxin substrate 1 [K04392]
- 113432389: Ras-related C3 botulinum toxin substrate 1 [K04392]
- CASP7 (113413877): caspase-7 [K04397; EC 3.4.22.60]
- 113430537: caspase-3-like [K04397; EC 3.4.22.60]
- 113421719: C-crk adapter molecule crk [K04438]
- CRKL (113422144): crk-like protein [K04438]
- CRK (113426559): adapter molecule crk [K04438]
- MAPK12 (113413033): mitogen-activated protein kinase 12 isoform X1 [K04441; EC 2.7.11.24]
- MAPK11 (113413034): mitogen-activated protein kinase 11 [K04441; EC 2.7.11.24]
- MAPK13 (113418781): mitogen-activated protein kinase 13-like [K04441; EC 2.7.11.24]
- MAPK14 (113418784): mitogen-activated protein kinase 14 isoform X1 [K04441; EC 2.7.11.24]
- 113418976: mitogen-activated protein kinase 14 isoform X1 [K04441; EC 2.7.11.24]
- 113418977: mitogen-activated protein kinase 13-like [K04441; EC 2.7.11.24]
- MAPKAPK2 (113418093): MAP kinase-activated protein kinase 2 [K04443; EC 2.7.11.1]
- NFATC1 (113413574): nuclear factor of activated T-cells, cytoplasmic 1 isoform X1 [K04446]
- JAK2 (113417429): tyrosine-protein kinase JAK2 [K04447; EC 2.7.10.2]
- DUSP8 (113412535): dual specificity protein phosphatase 8 [K04459; EC 3.1.3.16, 3.1.3.48]
- DUSP4 (113415462): dual specificity protein phosphatase 4 [K04459; EC 3.1.3.16, 3.1.3.48]
- DUSP5 (113417941): dual specificity protein phosphatase 5 [K04459; EC 3.1.3.16, 3.1.3.48]
- DUSP7 (113422525): dual specificity protein phosphatase 7 [K04459; EC 3.1.3.16, 3.1.3.48]
- 113431947: dual specificity protein phosphatase 16-like [K04459; EC 3.1.3.16, 3.1.3.48]
- CAMK2D (113412852): calcium/calmodulin-dependent protein kinase type II subunit delta isoform X1 [K04515; EC 2.7.11.17]
- CAMK2B (113414474): calcium/calmodulin-dependent protein kinase type II subunit beta isoform X1 [K04515; EC 2.7.11.17]
- CAMK2G (113416398): calcium/calmodulin-dependent protein kinase type II subunit gamma isoform X1 [K04515; EC 2.7.11.17]
- CAMK2A (113424504): calcium/calmodulin-dependent protein kinase type II subunit alpha [K04515; EC 2.7.11.17]
- LRP1 (113416168): low-density lipoprotein receptor-related protein 1 (alpha-2-macroglobulin receptor) [K04550]
- SPHK1 (113411945): sphingosine kinase 1 [K04718; EC 2.7.1.91]
- SPHK2 (113421818): sphingosine kinase 2 [K04718; EC 2.7.1.91]
- EPOR (113419948): erythropoietin receptor [K05079]
- AXL (113428203): tyrosine-protein kinase receptor UFO-like [K05115; EC 2.7.10.1]
- 113428209: tyrosine-protein kinase receptor UFO-like [K05115; EC 2.7.10.1]
- 113428211: tyrosine-protein kinase receptor UFO-like [K05115; EC 2.7.10.1]
- TYRO3 (113410153): tyrosine-protein kinase receptor TYRO3 isoform X1 [K05116; EC 2.7.10.1]
- MERTK (113420283): tyrosine-protein kinase Mer [K05117; EC 2.7.10.1]
- IL10 (113418155): interleukin-10 [K05443]
- GAS6 (113411602): growth arrest-specific 6 [K05464]
- ABCA1 (113420592): ATP-binding cassette sub-family A member 1 [K05641]
- PTPN6 (113424506): tyrosine-protein phosphatase non-receptor type 6 isoform X1 [K05697; EC 3.1.3.48]
- PTK2 (113422691): focal adhesion kinase 1 [K05725; EC 2.7.10.2]
- BCAR1 (113420290): breast cancer anti-estrogen resistance 1 [K05726]
- ATP2A3 (113415152): LOW QUALITY PROTEIN: sarcoplasmic/endoplasmic reticulum calcium ATPase 3-like [K05853; EC 7.2.2.10]
- ATP2A1 (113418568): sarcoplasmic/endoplasmic reticulum calcium ATPase 1 isoform X1 [K05853; EC 7.2.2.10]
- ATP2A2 (113425045): sarcoplasmic/endoplasmic reticulum calcium ATPase 2 [K05853; EC 7.2.2.10]
- CREB1 (113415676): cyclic AMP-responsive element-binding protein 1 isoform X1 [K05870]
- ADAM17 (113416457): disintegrin and metalloproteinase domain-containing protein 17 [K06059; EC 3.4.24.86]
- PLA2G15 (113414945): group XV phospholipase A2 [K06129; EC 3.1.1.5]
- 113418343: CD36 antigen [K06259]
- 113418394: CD36 antigen [K06259]
- 113427395: CD36 antigen [K06259]
- CD47 (113409777): leukocyte surface antigen CD47 isoform X1 [K06266]
- CD24 (113411522): CD24 antigen [K06469]
- PECAM1 (113419406): platelet/endothelial cell adhesion molecule [K06471]
- ITGAV (113412421): integrin alpha-V isoform X1 [K06487]
- ITGB3 (113422071): integrin beta-3 [K06493]
- BSG (113426775): basigin [K06535]
- ITGB5 (113410750): integrin beta-5 [K06588]
- ADAM10 (113421602): disintegrin and metalloproteinase domain-containing protein 10 isoform X1 [K06704; EC 3.4.24.81]
- 113413149: disintegrin and metalloproteinase domain-containing protein 9-like isoform X1 [K06834; EC 3.4.24.-]
- ADAM9 (113425897): disintegrin and metalloproteinase domain-containing protein 9 [K06834; EC 3.4.24.-]
- 113421267: tyrosine-protein phosphatase non-receptor type 11-like [K07293; EC 3.1.3.48]
- PTPN11 (113426790): tyrosine-protein phosphatase non-receptor type 11 isoform X1 [K07293; EC 3.1.3.48]
- SLC2A1 (113423963): solute carrier family 2, facilitated glucose transporter member 1 isoform X1 [K07299]
- RAB14 (113426854): Ras-related protein Rab-14 [K07881]
- RAB5A (113415948): Ras-related protein Rab-5A [K07887]
- RAB5B (113419393): Ras-related protein Rab-5B [K07888]
- RAB5C (113413514): Ras-related protein Rab-5C [K07889]
- 113417701: Ras-related protein Rab-7A [K07897; EC 3.6.5.2]
- RAB7A (113418860): Ras-related protein Rab-7A [K07897; EC 3.6.5.2]
- RAB7B (113418100): Ras-related protein Rab-7B [K07898]
- 113411014: calreticulin [K08057]
- CALR3 (113414086): calreticulin-3 [K08057]
- CALR (113419937): calreticulin [K08057]
- SLC16A1 (113416994): monocarboxylate transporter 1 [K08179]
- HIF1A (113413694): hypoxia-inducible factor 1-alpha [K08268]
- GPR132 (113413639): G protein-coupled receptor 132 [K08426]
- PPARG (113418162): peroxisome proliferator-activated receptor gamma [K08530]
- NR1H2 (113413399): oxysterols receptor LXR-beta isoform X1 [K08535]
- NR1H3 (113414344): oxysterols receptor LXR-alpha isoform X1 [K08536]
- CPT1A (113412497): carnitine O-palmitoyltransferase 1, liver isoform isoform X1 [K08765; EC 2.3.1.21]
- CPT1C (113413355): carnitine O-palmitoyltransferase 1, brain isoform [K08765; EC 2.3.1.21]
- ARNT (113430974): aryl hydrocarbon receptor nuclear translocator-like [K09097]
- PBX1 (113421682): pre-B-cell leukemia transcription factor 1 isoform X1 [K09355]
- CEBPB (113410417): CCAAT/enhancer-binding protein beta [K10048]
- SIRT1 (113415404): NAD-dependent protein deacetylase sirtuin-1 isoform X1 [K11411; EC 2.3.1.286]
- PTGS2 (113413194): prostaglandin G/H synthase 2 [K11987; EC 1.14.99.1]
- ELMO1 (113416783): engulfment and cell motility protein 1 [K12366]
- SGK1 (113411194): serine/threonine-protein kinase Sgk1 isoform X1 [K13302; EC 2.7.11.1]
- TGFB1 (113426022): transforming growth factor beta-1 [K13375]
- ATP8A2 (113416891): phospholipid-transporting ATPase IB [K14802; EC 7.6.2.1]
- ATP8A1 (113426437): phospholipid-transporting ATPase IA isoform X1 [K14802; EC 7.6.2.1]
- THBS1 (113410120): thrombospondin-1 [K16857]
- MFGE8 (113421470): lactadherin [K17253]
- NFATC2 (113410409): nuclear factor of activated T-cells, cytoplasmic 2 isoform X1 [K17332]
- NFATC3 (113414896): nuclear factor of activated T-cells, cytoplasmic 3 [K17333]
- NFATC4 (113425500): nuclear factor of activated T-cells, cytoplasmic 4 [K17334]
- DNMT3A (113414601): DNA (cytosine-5)-methyltransferase 3A isoform X1 [K17398; EC 2.1.1.37]
- STAB2 (113430501): stabilin-2 [K19013]
- STAB1 (113422530): stabilin-1 [K19020]
- ANO5 (113410207): anoctamin-5 [K19480]
- ANO3 (113410272): anoctamin-3 isoform X1 [K19498]
- ANO4 (113430243): anoctamin-4 [K19499]
- ANO6 (113412216): LOW QUALITY PROTEIN: anoctamin-6 [K19500]
- 113423165: anoctamin-7-like [K19501]
- ANO7 (113432732): anoctamin-7 [K19501]
- ANO9 (113412490): anoctamin-9 [K19503]
- CPT1B (113430758): carnitine O-palmitoyltransferase 1, muscle isoform-like [K19523; EC 2.3.1.21]
- TGFBRAP1 (113411619): vacuolar protein sorting-associated protein 3 [K20177]
- VPS8 (113425743): vacuolar protein sorting-associated protein 8 [K20178]
- VPS11 (113420857): vacuolar protein sorting-associated protein 11 [K20179]
- VPS18 (113410141): vacuolar protein sorting-associated protein 18 [K20181]
- VPS33A (113424916): vacuolar protein sorting-associated protein 33A [K20182]
- VPS39 (113414255): Vam6/Vps39-like protein vacuolar protein sorting-associated protein 39 [K20183]
- VPS41 (113416777): vacuolar protein sorting-associated protein 41 [K20184]
- HAVCR2 (113421650): hepatitis A virus cellular receptor 2 [K20414]
- GULP1 (113412415): PTB domain-containing engulfment adapter protein 1 [K23285]
- SLC66A1L (113412527): putative uncharacterized protein PQLC2L [K23678]
- SLC66A1 (113429529): lysosomal amino acid transporter 1 homolog [K23678]
- MEGF11 (113415613): multiple epidermal growth factor-like domains protein 10/11 [K24068]
- MEGF10 (113416158): multiple epidermal growth factor-like domains protein 10/11 [K24068]
- SCARF1 (113426568): scavenger receptor class F member 1 [K24318]
- XKR4 (113413788): XK-related protein 4/6/7 [K26811]
- XKR6 (113414541): XK-related protein 4/6/7 [K26811]
- XKR7 (113427130): XK-related protein 4/6/7 [K26811]
- XKR9 (113426846): XK-related protein 9 [K26814]
- ATP11A (113412940): probable phospholipid-transporting ATPase IH [K26934; EC 7.6.2.1]
- ATP11B (113422714): probable phospholipid-transporting ATPase IF isoform X1 [K26934; EC 7.6.2.1]
- ATP11C (113423772): phospholipid-transporting ATPase IG [K26934; EC 7.6.2.1]
- CDC50A (113410583): cell cycle control protein 50 [K26935]
- CDC50B (113427908): cell cycle control protein 50 [K26935]
